One subsystem of EMBL GEMs Rhodopirellula baltica SH 1, a genome-scale metabolic model of Rhodopirellula baltica SH 1: 18 reactions and 14 genes.
The model file names no subsystems; reactions are grouped by the subsystem or pathway that their identifiers have in BiGG, VMH, KEGG or MetaCyc, so a group may be only a fragment of its pathway.

reaction | equation | compartment | EC | gene rule | PMID
Adenosylhomocysteinase | S-Adenosyl-L-homocysteine + H2O <-> Adenosine + L-Homocysteine | cytosol | 3.3.1.1 | NP_867162.1 | -
Cystathionine beta synthase | L-Homocysteine + L-Serine -> L-Cystathionine + H2O | cytosol | 4.2.1.22 | NP_866067.1 | -
Cystathionine g lyase | L-Cystathionine + H2O -> 2-Oxobutanoate + L-Cysteine + Ammonium | cytosol | 4.4.1.1 | NP_867260.1 | -
Metb1 | L-Cysteine + O Acetyl L homoserine -> Acetate + L-Cystathionine + H+ | cytosol | 2.5.1.48 | NP_867260.1 | -
Cystathionine b-lyase | L-Cystathionine + H2O -> L-Homocysteine + Ammonium + Pyruvate | cytosol | 4.4.1.8 | NP_867260.1 | -
Methionine synthase | 5-Methyltetrahydrofolate + L-Homocysteine -> H+ + L-Methionine + 5,6,7,8-Tetrahydrofolate | cytosol | 2.1.1.13 | NP_869107.1 | -
Methionine adenosyltransferase | ATP + H2O + L-Methionine -> S-Adenosyl-L-methionine + Phosphate + Diphosphate | cytosol | 2.5.1.6 | NP_866701.1 | -
Methionine oxidation (spontaneous) | Hydrogen peroxide + L-Methionine -> H2O + L-Methionine Sulfoxide | cytosol | - | none (spontaneous) | -
L-methionine-S-oxide reductase | L-Methionine Sulfoxide + Reduced thioredoxin -> H2O + L-Methionine + Oxidized thioredoxin | cytosol | 1.8.4.14 | NP_870183.1 or NP_870201.1 | -
Methionine oxidation 2 (spontaneous) | Hydrogen peroxide + L-Methionine -> H2O + L-methionine-R-sulfoxide | cytosol | - | none (spontaneous) | -
L-methionine-R-sulfoxide reductase | L-methionine-R-sulfoxide + Reduced thioredoxin -> H2O + L-Methionine + Oxidized thioredoxin | cytosol | 1.8.4.14 | NP_864837.1 or NP_870183.1 or (NP_868086.1 and NP_868662.1) or (NP_868086.1 and NP_869395.1) or (NP_868086.1 and NP_870348.1) | -
METS | 5-Methyltetrahydrofolate + L-Homocysteine -> L-Methionine + 5,6,7,8-Tetrahydrofolate | cytosol | 2.1.1.13 | NP_869107.1 | -
O-succinylhomoserine lyase (L-cysteine) | L-Cysteine + O-Succinyl-L-homoserine -> L-Cystathionine + H+ + Succinate | cytosol | 2.5.1.48 | NP_867260.1 or NP_868246.1 | -
Homoserine O trans acetylase | Acetyl-CoA + L-Homoserine <-> CoA + O Acetyl L homoserine | cytosol | 2.3.1.31 | NP_868247.1 | -
O acetylhomoserine  thiol  lyase | Hydrogen sulfide + O Acetyl L homoserine -> Acetate + H+ + L-Homocysteine | cytosol | 2.5.1.49 | NP_867260.1 or NP_868246.1 | -
Homoserine O-succinyltransferase | L-Homoserine + Succinyl-CoA -> CoA + O-Succinyl-L-homoserine | cytosol | 2.3.1.46 | - | -
O-succinylhomoserine lyase (H2S) | Hydrogen sulfide + O-Succinyl-L-homoserine -> H+ + L-Homocysteine + Succinate | cytosol | 2.5.1.48 | NP_867260.1 | -
O succinylhomoserine lyase  elimination   reversible | H2O + O-Succinyl-L-homoserine -> 2-Oxobutanoate + H+ + Ammonium + Succinate | cytosol | 4.2.99.9 | NP_867260.1 | -

Subsystem: Methionine Metabolism